Lipopolysaccharide biosynthesis in Accumulibacter phosphatis (strain UW-1)
Subsystem of Path2Models BMID000000140997, a genome-scale metabolic model of Accumulibacter phosphatis (strain UW-1). It holds 18 reactions and 27 genes.
The model assigns no subsystems; reactions are grouped by the KEGG pathway of their KEGG reaction, so a group may be only a fragment of its pathway. Arrows are two-way because the pipeline did not curate directions.

1. D-glycero-beta-D-manno-heptose-7-phosphate aldose-ketose-isomerase (MNXR4759_i), EC 5.3.1.28
   sedoheptulose 7-phosphate(2-) ⇌ D-glycero-beta-D-manno-heptose 7-phosphate  (intracellular)
   Genes: CAP2UW1_0587
   KEGG R05645

2. D-glycero-beta-D-manno-heptose 1,7-bisphosphate 7-phosphohydrolase (MNXR2786_i), EC 3.1.3.82
   D-glycero-beta-D-manno-heptose 1,7-bisphosphate + H2O ⇌ D-glycero-beta-D-manno-heptose 1-phosphate + phosphate  (intracellular)
   Genes: CAP2UW1_3701 or MetaCyc_GHXL_3735_MONOMER
   KEGG R05647

3. ATP:D-glycero-beta-D-manno-heptose 1-phosphate adenylyltransferase (MNXR55602_i), EC 2.7.7.70
   H(+) + D-glycero-beta-D-manno-heptose 1-phosphate + ATP ⇌ diphosphate(3-) + ADP-D-glycero-D-manno-heptose(2-)  (intracellular)
   Genes: MetaCyc_GHXL_2922_MONOMER
   KEGG R05644

4. ADP-D-glycero-D-manno-heptose 6-epimerase (MNXR55011_i), EC 5.1.3.20
   ADP-D-glycero-D-manno-heptose(2-) ⇌ ADP-L-glycero-beta-D-manno-heptose  (intracellular)
   Genes: CAP2UW1_2894 or MetaCyc_GHXL_2921_MONOMER
   KEGG R05176

5. CTP:3-deoxy-D-manno-octulosonate cytidylyltransferase (MNXR3174_i), EC 2.7.7.38
   H(+) + diphosphate(3-) + CMP-3-deoxy-D-manno-octulosonate ⇌ CTP(3-) + 3-deoxy-D-manno-octulosonate  (intracellular)
   Genes: CAP2UW1_0386 or MetaCyc_GHXL_389_MONOMER
   KEGG R03351

6. 3-Deoxy-D-manno-octulosonate-8-phosphate 8-phosphohydrolase (MNXR3175_i), EC 3.1.3.45
   phosphate + 3-deoxy-D-manno-octulosonate ⇌ 8-phosphonato-3-deoxy-D-manno-oct-2-ulosonate(3-) + H2O  (intracellular)
   Genes: CAP2UW1_0638 or MetaCyc_GHXL_644_MONOMER
   KEGG R03350

7. phosphoenolpyruvate:D-arabinose-5-phosphate C-(1-carboxyvinyl)transferase (phosphate-hydrolysing, 2-carboxy-2-oxoethyl-forming) (MNXR3176_i), EC 2.5.1.55, 4.1.2.16
   D-arabinose 5-phosphate + H2O + phosphoenolpyruvate ⇌ 8-phosphonato-3-deoxy-D-manno-oct-2-ulosonate(3-) + phosphate  (intracellular)
   Genes: CAP2UW1_3326 or MetaCyc_GHXL_3356_MONOMER
   KEGG R03254

8. R05146 (MNXR37169_i), EC 2.3.1.-
   (KDO)2-(lauroyl)-lipid IVA + holo-[acyl-carrier protein] ⇌ a dodecanoyl-[acp] + (KDO)2-lipid IVA  (intracellular)
   Genes: CAP2UW1_0489 or CAP2UW1_4196 or MetaCyc_GHXL_4241_MONOMER
   KEGG R05146

9. CMP-3-deoxy-D-manno-oct-2-ulosonate:(KDO)-lipid IVA 3-deoxy-D-manno-oct-2-ulosonate transferase (MNXR3620_i), EC 2.4.99.13
   H(+) + CMP + (KDO)2-lipid IVA ⇌ (KDO)-lipid IVA + CMP-3-deoxy-D-manno-octulosonate  (intracellular)
   Genes: CAP2UW1_1147 or MetaCyc_GHXL_1155_MONOMER
   KEGG R05074, R06285

10. CMP-3-deoxy-D-manno-oct-2-ulosonate:lipid IVA 3-deoxy-D-manno-oct-2-ulosonate transferase (MNXR3619_i), EC 2.4.99.12
   H(+) + (KDO)-lipid IVA + CMP ⇌ lipid IVA(4-) + CMP-3-deoxy-D-manno-octulosonate  (intracellular)
   Genes: CAP2UW1_1147 or MetaCyc_GHXL_1155_MONOMER
   KEGG R04658

11. ATP:2,3,2',3'-tetrakis(3-hydroxytetradecanoyl)-D-glucosaminyl-beta-D-1,6-glucosaminyl-alpha-phosphate 4-O'-phosphotransferase (MNXR5010_i), EC 2.7.1.130
   H(+) + lipid IVA(4-) + ADP ⇌ lipid A disaccharide + ATP  (intracellular)
   Genes: CAP2UW1_0388 or MetaCyc_GHXL_391_MONOMER
   KEGG R04657

12. UDP-2,3-bis(3-hydroxytetradecanoyl)glucosamine:2,3-bis-(3-hydroxytetradecanoyl)-alpha-D-glucosaminyl-1-phosphate 2,3-bis(3-hydroxytetradecanoyl)-glucosaminyltransferase (MNXR55674_i), EC 2.4.1.182
   H(+) + lipid A disaccharide + UDP ⇌ UDP-2,3-bis(3-hydroxytetradecanoyl)-D-glucosamine(2-) + lipid X(2-)  (intracellular)
   Genes: CAP2UW1_2864 or MetaCyc_GHXL_2891_MONOMER
   KEGG R04606

13. UDP-2,3-bis[(3R)-3-hydroxymyristoyl]-alpha-D-glucosamine 2,3-bis[(3R)-3-hydroxymyristoyl]-beta-D-glucosaminyl 1-phosphate phosphohydrolase (MNXR5314_i), EC 3.6.1.54
   2 H(+) + lipid X(2-) + UMP(2-) ⇌ UDP-2,3-bis(3-hydroxytetradecanoyl)-D-glucosamine(2-) + H2O  (intracellular)
   Genes: CAP2UW1_0947 or MetaCyc_GHXL_955_MONOMER
   KEGG R04549

14. (3R)-3-hydroxymyristoyl-[acyl-carrier protein]:UDP-3-O-[(3R)-3-hydroxymyristoyl]-alpha-D-glucosamine N-acetyltransferase (MNXR36061_i), EC 2.3.1.191
   UDP-2,3-bis(3-hydroxytetradecanoyl)-D-glucosamine(2-) + holo-[acyl-carrier protein] ⇌ (3R)-3-Hydroxytetradecanoyl-[acyl-carrier protein] + UDP-3-O-[(3R)-3-hydroxytetradecanoyl]-D-glucosamine(1-)  (intracellular)
   Genes: CAP2UW1_1242
   KEGG R04550

15. (R)-3-Hydroxytetradecanoly-[acyl-carrier-protein]:UDP-N-acetyl-glucosamine 3-O-(3-hydroxytetradecanoyl)transferase (MNXR36064_i), EC 2.3.1.129
   UDP-3-O-[(3R)-3-hydroxytetradecanoyl]-N-acetyl-alpha-D-glucosamine + holo-[acyl-carrier protein] ⇌ (3R)-3-Hydroxytetradecanoyl-[acyl-carrier protein] + UDP-N-acetyl-alpha-D-glucosamine(2-)  (intracellular)
   Genes: CAP2UW1_2865
   KEGG R04567

16. UDP-3-O-[(3R)-3-hydroxymyristoyl]-N-acetylglucosamine amidohydrolase (MNXR56025_i), EC 3.5.1.108
   H2O + UDP-3-O-[(3R)-3-hydroxytetradecanoyl]-N-acetyl-alpha-D-glucosamine ⇌ UDP-3-O-[(3R)-3-hydroxytetradecanoyl]-D-glucosamine(1-) + acetate  (intracellular)
   Genes: CAP2UW1_0565 or MetaCyc_GHXL_569_MONOMER
   KEGG R04587

17. D-glycero-alpha-D-manno-heptose 1,7-bisphosphate 7-phosphohydrolase (MNXR9056_i), EC 3.1.3.83
   H2O + D-glycero-alpha-D-manno-heptose 1,7-bisphosphate ⇌ D-glycero-alpha-D-manno-heptose 1-phosphate + phosphate  (intracellular)
   Genes: CAP2UW1_3701
   KEGG R09771

18. D-glycero-alpha-D-manno-heptose 7-phosphate aldose-ketose-isomerase (MNXR19003_i), EC 5.3.1.28
   sedoheptulose 7-phosphate(2-) ⇌ D-glycero-alpha-D-manno-heptose 7-phosphate  (intracellular)
   Genes: CAP2UW1_0587
   KEGG R09769

Genes: CAP2UW1_0386, MetaCyc_GHXL_389_MONOMER, CAP2UW1_0638, MetaCyc_GHXL_644_MONOMER, CAP2UW1_0388, MetaCyc_GHXL_391_MONOMER, CAP2UW1_2864, MetaCyc_GHXL_2891_MONOMER, CAP2UW1_0587, CAP2UW1_3701, MetaCyc_GHXL_3735_MONOMER, CAP2UW1_0489, CAP2UW1_4196, MetaCyc_GHXL_4241_MONOMER, CAP2UW1_1147, MetaCyc_GHXL_1155_MONOMER, CAP2UW1_2894, MetaCyc_GHXL_2921_MONOMER, CAP2UW1_0947, MetaCyc_GHXL_955_MONOMER, CAP2UW1_3326, MetaCyc_GHXL_3356_MONOMER, CAP2UW1_1242, CAP2UW1_0565, MetaCyc_GHXL_569_MONOMER, CAP2UW1_2865, MetaCyc_GHXL_2922_MONOMER